Organism: Thiohalomonas denitrificans. Proteins placed by automatic annotation (unreviewed entries).

Sub-pathway: malonyl-CoA from acetyl-CoA
Step 1 of 1: biotin carboxylase (EC 6.3.4.14). Genes: SAMN03097708_00650 (A0A1G5PR18), SAMN03097708_01737 (A0A1G5QC41)
  N(6)-biotinyl-L-lysyl-[protein] + hydrogencarbonate + ATP = N(6)-carboxybiotinyl-L-lysyl-[protein] + ADP + phosphate + H(+) [RHEA:13501]
Step 1 of 1: acetyl-CoA carboxytransferase (EC 2.1.3.15). Genes: accA (SAMN03097708_01250, A0A1G5Q324), accD (SAMN03097708_02544, A0A1G5QPR1)
  N(6)-carboxybiotinyl-L-lysyl-[protein] + acetyl-CoA = N(6)-biotinyl-L-lysyl-[protein] + malonyl-CoA [RHEA:54728]

Pathway: malonyl-CoA biosynthesis (lipid metabolism) in Thiohalomonas denitrificans.
